A KEGG organism pathway
Organism: Campylobacter jejuni subsp. jejuni NCTC 11168 = ATCC 700819 (Prokaryotes > Bacteria > Campylobacterota > Campylobacter)
The steps and any description are KEGG's general ones. This genome's genes are matched to them by orthology.

Genes:
* exoA (Cj0255c): exodeoxyribonuclease III [K01142; EC 3.1.11.2]
* ligA (Cj0586): DNA ligase (NAD+) [K01972; EC 6.5.1.2]
* mutY (Cj1620c): A/G-specific adenine glycosylase [K03575; EC 3.2.2.31]
* ung (Cj0086c): uracil-DNA glycosylase [K03648; EC 3.2.2.27]
* recJ (Cj0028): single-stranded-DNA-specific exonuclease [K07462; EC 3.1.-.-]
* nth (Cj0595c): endonuclease III [K10773; EC 3.2.2.-, 4.2.99.18]
* Cj0963: uracil-DNA glycosylase [K21929; EC 3.2.2.27]

The pathway described above: Base excision repair - Campylobacter jejuni subsp. jejuni NCTC 11168 = ATCC 700819
KEGG pathway cje03410
Class: Genetic Information Processing > Replication and repair

Base excision repair (BER) is the predominant DNA damage repair pathway for the processing of small base lesions, derived from oxidation and alkylation damages. BER is normally defined as DNA repair initiated by lesion-specific DNA glycosylases and completed by either of the two sub-pathways: short-patch BER where only one nucleotide is replaced and long-patch BER where 2-13 nucleotides are replaced. Each sub-pathway of BER relies on the formation of protein complexes that assemble at the site of the DNA lesion and facilitate repair in a coordinated fashion. This process of complex formation appears to provide an increase in specificity and efficiency to the BER pathway, thereby facilitating the maintenance of genome integrity by preventing the accumulation of highly toxic repair intermediates.
